Organism: Medicago truncatula
Source: MapMan bin assignment (PLAZA 5.0)

Genes assigned to this bin (84):
Medtr0090s0020 Medtr0148s0080 Medtr1g052880 Medtr2g011150 Medtr2g011160 Medtr2g011170 Medtr2g011180 Medtr2g011190 Medtr2g011210 Medtr2g011230 Medtr2g011240 Medtr2g011270 Medtr2g011280 Medtr2g011340 Medtr2g081470 Medtr2g081500 Medtr2g081520 Medtr2g089290 Medtr3g007510 Medtr3g007630 Medtr3g007650 Medtr3g019390 Medtr3g019420 Medtr3g019490 Medtr3g019500
Medtr3g019530 Medtr3g019580 Medtr3g020230 Medtr3g020280 Medtr3g020320 Medtr3g020330 Medtr3g051420 Medtr4g040480 Medtr4g081640 Medtr4g081650 Medtr4g081655 Medtr4g081665 Medtr4g081675 Medtr4g081685 Medtr4g081730 Medtr4g081750 Medtr4g091570 Medtr4g091670 Medtr4g091680 Medtr4g091690 Medtr4g091730 Medtr4g091760 Medtr4g091780 Medtr4g091820 Medtr4g091840
Medtr4g091850 Medtr4g091860 Medtr4g098890 Medtr5g055070 Medtr5g067250 Medtr6g012810 Medtr7g056420 Medtr7g056430 Medtr7g056450 Medtr7g056510 Medtr7g056590 Medtr7g056617 Medtr7g056623 Medtr7g056640 Medtr7g056647 Medtr7g056650 Medtr7g056663 Medtr7g056667 Medtr7g056680 Medtr8g013560 Medtr8g013580 Medtr8g013600 Medtr8g013610 Medtr8g013620 Medtr8g061110
Medtr8g465150 Medtr8g465160 Medtr8g465410 Medtr8g465470 Medtr8g465510 Medtr8g465570 Medtr8g465580 Medtr8g465980 Medtr8g465990

MapMan bin: Protein modification > phosphorylation > TKL protein kinase superfamily > G-Lectin protein kinase families > protein kinase (SD-1)
Identifier: 18.4.1.24.1
Parent bin: Protein modification > phosphorylation > TKL protein kinase superfamily > G-Lectin protein kinase families
